Gene list: KEGG_RIBONUCLEASE_Z
Species: Populus trichocarpa
Database: PlantGSEA
Description: ribonuclease Z

Genes (1):
- Potri.001G186900
